# Coenzyme metabolism > tetrapyrrole biosynthesis > 5-aminolevulinic acid formation > glutamyl-tRNA synthetase (GluRS)

Organism: Manihot esculenta
Source: MapMan bin assignment (MapMan store resource 540)

Genes assigned to this bin (1):
- LOC110609231 (glutamate--tRNA ligase, chloroplastic/mitochondrial)

Identifier: 7.12.1.1
Parent bin: Coenzyme metabolism > tetrapyrrole biosynthesis > 5-aminolevulinic acid formation
